Candidatus Nitrosocosmicus franklandus

Carbohydrate-active enzymes of this genome, by CAZy family (locus or protein name [GenBank protein]).
Taxonomy ID: 1798806
Lineage: cellular organisms; Archaea; Thermoproteati; Nitrososphaerota; Nitrososphaeria; Nitrososphaerales; Nitrososphaeraceae; Candidatus Nitrosocosmicus
Glycoside Hydrolases (GH) in 6 proteins; GlycosylTransferases (GT) in 23 proteins; Carbohydrate-Binding Modules (CBM) in 1 proteins

GH3 (1): NFRAN_1601 [VFJ13923.1]
GH26 (1): NFRAN_0784 [VFJ13106.1]
GH38 (1): NFRAN_0857 (MngB) [VFJ13179.1]
GH63 (1): NFRAN_2575 [VFJ14897.1]
GH130 (2): NFRAN_1542 [VFJ13864.1]; NFRAN_2397 [VFJ14719.1]
GT1 (1): NFRAN_2878 (MurG) [VFJ15201.1]
GT2 (9): NFRAN_0027 (PgaC) [VFJ12348.1]; NFRAN_1957 [VFJ14279.1]; NFRAN_0189 [VFJ12510.1]; NFRAN_0408 [VFJ12729.1]; NFRAN_0782 [VFJ13104.1]; NFRAN_0075 (fragment) [VFJ12396.1]; NFRAN_2996 [VFJ15319.1]; NFRAN_2682 (PgaC) [VFJ15004.1]; NFRAN_3190 [VFJ15508.1]
GT4 (9): NFRAN_2016 [VFJ14338.1]; NFRAN_0176 [VFJ12497.1]; NFRAN_1544 [VFJ13866.1]; NFRAN_2123 (MshA) [VFJ14445.1]; NFRAN_2396 (MshA) [VFJ14718.1]; NFRAN_0175 (TuaC) [VFJ12496.1]; NFRAN_0183 [VFJ12504.1]; NFRAN_2600 [VFJ14922.1]; NFRAN_2683 [VFJ15005.1]
GT55 (2): NFRAN_0350 (MngA) [VFJ12671.1]; NFRAN_1965 (MngA) [VFJ14287.1]
GT66 (1): NFRAN_1376 (PpiB) [VFJ13698.1]
GTnc (1): NFRAN_0774 [VFJ13096.1]
CBM32+CBM32 (1): NFRAN_1422 [VFJ13744.1]